Amino acid metabolism > biosynthesis > serine family > non-photorespiratory serine
Phyllostachys edulis, MapMan bin assignment (PLAZA 5.0)

Identifier: 4.1.4.1
Parent bin: Amino acid metabolism > biosynthesis > serine family
Child terms with annotated genes: Amino acid metabolism > biosynthesis > serine family > non-photorespiratory serine > phosphoglycerate dehydrogenase (6); Amino acid metabolism > biosynthesis > serine family > non-photorespiratory serine > phosphoserine aminotransferase (5); Amino acid metabolism > biosynthesis > serine family > non-photorespiratory serine > phosphoserine phosphatase (6)

Amino acid metabolism > biosynthesis > serine family > non-photorespiratory serine > phosphoglycerate dehydrogenase (6):
- PH02Gene34985
- PH02Gene22496
- PH02Gene22529
- PH02Gene41889
- PH02Gene31547
- PH02Gene00466

Amino acid metabolism > biosynthesis > serine family > non-photorespiratory serine > phosphoserine aminotransferase (5):
PH02Gene03573, PH02Gene28568, PH02Gene32467, PH02Gene46895, PH02Gene49462

Amino acid metabolism > biosynthesis > serine family > non-photorespiratory serine > phosphoserine phosphatase (6):
- PH02Gene14996
- PH02Gene26630
- PH02Gene11084
- PH02Gene41074
- PH02Gene31480
- PH02Gene43439
